Osmoregulated periplasmic glucan (OPG) biosynthesis in Mangrovicoccus algicola

Class: Glycan metabolism. Proteins placed by automatic annotation (unreviewed entries).

Other members. Genes: ICN82_13120 (A0A8J6Z014), ICN82_02400 (A0A8J6Z625)
